Acylcarnitine 7-Methylheptadecanoylcarnitine (SMP0123668, PW125124)

Organism: Homo sapiens
Category: Metabolite Pathway / Metabolic

Reactions among these elements:
1. Malonyl-CoA => Acetyl-CoA + Carbon dioxide; catalysed by Malonyl-CoA decarboxylase, mitochondrial (MLYCD)
2. Acetyl-CoA + L-Carnitine <=> L-Acetylcarnitine + Coenzyme A; catalysed by Carnitine O-acetyltransferase (CRAT)
3. L-Acetylcarnitine + L-Carnitine => Acetyl-CoA + Coenzyme A; catalysed by Carnitine O-acetyltransferase (CRAT)
4. Acetyl-CoA => Malonyl-CoA; catalysed by Acetyl-CoA carboxylase 1 (ACACA)

Proteins:
Carnitine O-palmitoyltransferase 1, liver isoform (CPT1A, P50416); Long-chain fatty acid transport protein 1 (SLC27A1, Q6PCB7); Mitochondrial carnitine/acylcarnitine carrier protein (SLC25A20, O43772); Long-chain-fatty-acid--CoA ligase 1 (ACSL1, P33121); Acetyl-CoA carboxylase 1 (ACACA, Q13085); Malonyl-CoA decarboxylase, mitochondrial (MLYCD, O95822); Carnitine O-palmitoyltransferase 2, mitochondrial (CPT2, P23786); Carnitine O-acetyltransferase (CRAT, P43155); Transporter

Genes in the diagram:
SLC22A5

Compounds and other labels in the diagram:
Acetyl-CoA; Adenosine monophosphate; Adenosine triphosphate; Biotin; Carbon dioxide; Coenzyme A; Fatty Acids; L-Acetylcarnitine; L-Carnitine; Magnesium; Malonyl-CoA; Manganese; Pyrophosphate

Summary:
7-Methylheptadecanoylcarnitine is an acylcarnitine. The general role of acylcarnitines is to transport acyl-groups, organic acids and fatty acids, from the cytoplasm into the mitochondria so that they can be broken down to produce energy. As part of this process, 7-methylheptadecanoic acid is first transported into the cell via the long-chain fatty acid transport protein 1 (FATP1). Once inside the cell it undergoes a reaction to form an acyl-CoA derivative called 7-methylheptadecanoyl-CoA. This reaction is facilitated by the long-chain fatty-acid CoA ligase 1 protein, which adds a CoA moiety to appropriate acyl groups. Many acyl-CoA groups will then further react with other zwitterionic compounds such as carnitine (to form acylcarnitines) and amino acids (to form acyl amides). The carnitine needed to form acylcarnitines inside the cell is transported into the cell by the organic cation/carnitine transporter 2. In forming an acylcarnitine derivative, 7-methylheptadecanoyl-CoA reacts with L-carnitine to form 7-methylheptadecanoylcarnitine. This reaction is catalyzed by carnitine O-palmitoyltransferase. This enzyme resides in the mitochondrial outer membrane. While this reaction takes place, the 7-methylheptadecanoylcarnitine is moved into the mitochondrial intermembrane space. Following the reaction, the newly synthesized acylcarnitine is transported into the mitochondrial matrix by a mitochondrial carnitine/acylcarnitine carrier protein found in the mitochondrial inner membrane. Once in the matrix, 7-methylheptadecanoylcarnitine can react with the carnitine O-palmitoyltransferase 2 enzyme found in the mitochondrial inner membrane to once again form 7-methylheptadecanoyl-CoA and L-carnitine. 7-Methylheptadecanoyl-CoA then enters into the mitochondrial beta-oxidation pathway to form aceytl-CoA. Acetyl-CoA can go on to enter the TCA cycle, or it can react with L-carnitine to form L-acetylcarnitine in a reaction catalyzed by Carnitine O-acetyltransferase. This reaction can occur in both directions, and L-acetylcarnitine and CoA can react to form acetyl-CoA and L-carnitine in certain circumstances. Finally, acetyl-CoA in the cytosol can be catalyzed by acetyl-CoA carboxylase 1 to form malonyl-CoA, which inhibits the action of carnitine O-palmitoyltransferase 1, thereby preventing 7-methylheptadecanoylcarnitine from forming and thereby preventing it from being transported into the mitochondria.

References:
PMID 1607358, PMID 8584017, PMID 14702039, PMID 12189492, PMID 7892212